# Nutrient uptake > sulfur assimilation > sulfate assimilation > Fd-dependent sulfite reductase (SIR)

Organism: Vanilla planifolia
Source: MapMan bin assignment (PLAZA 5.0)

Genes assigned to this bin (1):
- HPP92_009587

Identifier: 25.2.1.4
Parent bin: Nutrient uptake > sulfur assimilation > sulfate assimilation
